Protoporphyrin-IX biosynthesis in Ochrobactrum soli

Class: Porphyrin-containing compound metabolism. Proteins placed by automatic annotation (unreviewed entries).

Sub-pathway: 5-aminolevulinate from glycine
Step 1 of 1: 5-aminolevulinate synthase (EC 2.3.1.37). Genes: hemA (HKX02_00870, A0A849KLQ5)
  succinyl-CoA + glycine + H(+) = 5-aminolevulinate + CO2 + CoA [RHEA:12921]

Sub-pathway: coproporphyrinogen-III from 5-aminolevulinate
Step 1 of 4: porphobilinogen synthase (EC 4.2.1.24). Genes: hemB (HKX02_07830, A0A849KNL3)
  2 5-aminolevulinate = porphobilinogen + 2 H2O + H(+) [RHEA:24064]
Step 2 of 4: hydroxymethylbilane synthase (EC 2.5.1.61). Genes: hemC (HKX02_03690, A0A849KLE6)
  4 porphobilinogen + H2O = hydroxymethylbilane + 4 NH4(+) [RHEA:13185]
Step 3 of 4: uroporphyrinogen-III synthase (EC 4.2.1.75). Genes: HKX02_03695 (A0A849KIR6)
  hydroxymethylbilane = uroporphyrinogen III + H2O [RHEA:18965]
Step 4 of 4: uroporphyrinogen decarboxylase (EC 4.1.1.37). Genes: hemE (HKX02_03155, A0A2P9HRD6)
  uroporphyrinogen III + 4 H(+) = coproporphyrinogen III + 4 CO2 [RHEA:19865]

Sub-pathway: protoporphyrinogen-IX from coproporphyrinogen-III (AdoMet route)
Step 1 of 1: coproporphyrinogen dehydrogenase (EC 1.3.98.3). Genes: hemN (HKX02_20055, A0A849KLJ5)
  coproporphyrinogen III + 2 S-adenosyl-L-methionine = protoporphyrinogen IX + 2 5'-deoxyadenosine + 2 L-methionine + 2 CO2 [RHEA:15425]

Sub-pathway: protoporphyrinogen-IX from coproporphyrinogen-III (O2 route)
Step 1 of 1: coproporphyrinogen oxidase (EC 1.3.3.3). Genes: hemF (HKX02_16225, A0A849KJH2)
  coproporphyrinogen III + O2 + 2 H(+) = protoporphyrinogen IX + 2 CO2 + 2 H2O [RHEA:18257]

Sub-pathway: protoporphyrin-IX from protoporphyrinogen-IX
Step 1 of 1. Genes: hemJ (HKX02_03160, A0A849KN16)
  protoporphyrinogen IX + 3 A = protoporphyrin IX + 3 AH2 [RHEA:62000]
